Mindy2
Organism: Mus musculus (translated from human by orthology)
Identifier: Q6PDI6
Protein name: Ubiquitin carboxyl-terminal hydrolase MINDY-2

Regulation collected from pathway and interaction resources:
- Ar (Androgen receptor) regulates transcription of Mindy2 [HTRIdb; PMID 20610535]
- Epas1 (Endothelial PAS domain-containing protein 1) regulates transcription of Mindy2 [PAZAR; PMID 20061373]